A KEGG organism pathway
Organism: Solimonas sp. K1W22B-7 (Prokaryotes > Bacteria > other Gammaproteobacteria > Solimonas)
Genes are placed on KEGG's reference pathway by orthology. The organism may not use every step.

## Reaction sequence 1
(1) Acetyl-CoA + Oxaloacetate <=> Citrate. Citrate + CoA <=> Acetyl-CoA + H2O + Oxaloacetate (R00351, EC 2.3.3.1, 2.3.3.5). Catalysed by citrate synthase: D0B54_00680; 2-methylcitrate synthase: D0B54_06895.
(2) Citrate <=> cis-Aconitate. Citrate <=> cis-Aconitate + H2O (R01325, EC 4.2.1.3). Catalysed by aconitate hydratase 2 / 2-methylisocitrate dehydratase: acnB (D0B54_12480); aconitate hydratase A / 2-methylisocitrate dehydratase: acnA (D0B54_12485).
(3) cis-Aconitate <=> Isocitrate. Isocitrate <=> cis-Aconitate + H2O (R01900, EC 4.2.1.3). Catalysed by aconitate hydratase 2 / 2-methylisocitrate dehydratase: acnB; aconitate hydratase A / 2-methylisocitrate dehydratase: acnA.
(4) Isocitrate => Glyoxylate. Isocitrate <=> Succinate + Glyoxylate (R00479, EC 4.1.3.1). Catalysed by isocitrate/methylisocitrate lyase: D0B54_11525.
(5) Acetyl-CoA + Glyoxylate <=> (S)-Malate. (S)-Malate + CoA <=> Acetyl-CoA + H2O + Glyoxylate (R00472, EC 2.3.3.9). Catalysed by malate synthase: D0B54_11520.
(6) (S)-Malate <=> Oxaloacetate. (S)-Malate + NAD+ <=> Oxaloacetate + NADH + H+ (R00342, EC 1.1.1.37). Catalysed by malate dehydrogenase: D0B54_00410.

## Further reactions
  Acetyl-CoA => Acetoacetyl-CoA. 2 Acetyl-CoA <=> CoA + Acetoacetyl-CoA (R00238, EC 2.3.1.9). Catalysed by acetyl-CoA C-acetyltransferase: D0B54_19430, D0B54_09240, D0B54_18690, D0B54_18715, D0B54_03185, D0B54_16955, D0B54_16995, D0B54_21330, D0B54_06085, D0B54_04055, D0B54_21630, D0B54_21695, D0B54_05330, D0B54_05360.
  Acetoacetyl-CoA => (R)-3-Hydroxybutanoyl-CoA. (R)-3-Hydroxybutanoyl-CoA + NADP+ <=> Acetoacetyl-CoA + NADPH + H+ (R01977, EC 1.1.1.36). Catalysed by acetoacetyl-CoA reductase: phbB (D0B54_17170).
  Propanoyl-CoA => (S)-Methylmalonyl-CoA. ATP + Propanoyl-CoA + HCO3- <=> ADP + Orthophosphate + (S)-Methylmalonyl-CoA (R01859, EC 6.4.1.3). Catalysed by acetyl-CoA/propionyl-CoA/long-chain acyl-CoA carboxylase, biotin carboxylase, biotin carboxyl carrier protein: D0B54_08380.
  2-Phosphoglycolate => Glycolate. 2-Phosphoglycolate + H2O <=> Glycolate + Orthophosphate (R01334, EC 3.1.3.18). Catalysed by phosphoglycolate phosphatase: D0B54_10730.
  Glycolate + Oxygen <=> Glyoxylate + Hydrogen peroxide (R00475, EC 1.1.3.15). Catalysed by glycolate dehydrogenase iron-sulfur subunit: D0B54_18850.
  Glycine => L-Serine. 5,10-Methylenetetrahydrofolate + Glycine + H2O <=> Tetrahydrofolate + L-Serine (R00945, EC 2.1.2.1). Catalysed by glycine hydroxymethyltransferase: D0B54_22995, D0B54_10275.
  Glycine => Ammonia. Glycine + Tetrahydrofolate + NAD+ <=> 5,10-Methylenetetrahydrofolate + Ammonia + CO2 + NADH + H+ (R01221, EC 1.4.1.27). Catalysed by glycine cleavage system P protein (glycine dehydrogenase) subunit 1: D0B54_14330; glycine cleavage system P protein (glycine dehydrogenase) subunit 2: D0B54_14320; dihydrolipoyl dehydrogenase: lpdA (D0B54_13170), lpdA (D0B54_15765); glycine cleavage system T protein (aminomethyltransferase): gcvT (D0B54_14340); glycine cleavage system H protein: gcvH (D0B54_14335).
  Glycolate => Glyoxylate. Glycolate + Acceptor <=> Glyoxylate + Reduced acceptor (R00476, EC 1.1.99.14). Catalysed by glycolate dehydrogenase iron-sulfur subunit: D0B54_18850.
  L-Glutamate => L-Glutamine. ATP + L-Glutamate + Ammonia <=> ADP + Orthophosphate + L-Glutamine (R00253, EC 6.3.1.2). Catalysed by glutamine synthetase: D0B54_01120.
  Acetate => Acetyl-CoA. ATP + Acetate + CoA <=> AMP + Diphosphate + Acetyl-CoA (R00235, EC 6.2.1.1). Catalysed by acetyl-CoA synthetase: D0B54_07590, acs (D0B54_20600).
  4-Hydroxy-2-oxoglutarate <=> Pyruvate + Glyoxylate (R00470, EC 4.1.3.42). Catalysed by 2-dehydro-3-deoxyphosphogluconate aldolase / (4S)-4-hydroxy-2-oxoglutarate aldolase: eda (D0B54_12150).
  N-Formylderivatives => Formate. 10-Formyltetrahydrofolate + H2O <=> Formate + Tetrahydrofolate (R00944, EC 3.5.1.10). Catalysed by formyltetrahydrofolate deformylase: purU (D0B54_17005).

## Compounds on the reference map, across all species
Oxygen; CO2; Ammonia; Pyruvate; Acetyl-CoA; L-Glutamate; 2-Oxoglutarate; Hydrogen peroxide; Acetate; Oxaloacetate; Glycine; Succinate; Glyoxylate; Formate; L-Glutamine; L-Serine; Succinyl-CoA; Propanoyl-CoA; Glycerone phosphate; Butanoyl-CoA; (S)-Malate; Citrate; Glycolate; Hydroxypyruvate; 3-Phospho-D-glycerate; Oxalate; D-Glycerate; Glycolaldehyde; Isocitrate; Oxalyl-CoA; Acetoacetyl-CoA; cis-Aconitate; meso-Tartaric acid; 2-Phospho-D-glycerate; (S)-Methylmalonyl-CoA; Formyl-CoA; Crotonoyl-CoA; Pentanoyl-CoA; (R,R)-Tartaric acid; Dihydroxyfumarate; 2-Phosphoglycolate; 4-Hydroxy-2-oxoglutarate; 2-Hydroxy-3-oxopropanoate; D-Ribulose 1,5-bisphosphate; (R)-Methylmalonyl-CoA; Ethylene glycol; Mesaconate; 3-Ethylmalate; 3-Oxalomalate; 3-Propylmalate; Formyl phosphate; 2-Hydroxy-3-oxoadipate; 2-Hydroxy-3-oxosuccinate; trans-2,3-Epoxysuccinate; (R)-3-Hydroxybutanoyl-CoA; L-threo-3-Methylaspartate; L-Malyl-CoA; L-erythro-3-Methylmalyl-CoA; 2-Methylfumaryl-CoA; N-Formylderivatives; (2S)-Ethylmalonyl-CoA; (2S)-Methylsuccinyl-CoA; (2R)-Ethylmalonyl-CoA; D-Ribulose 1-phosphate

The pathway described above: Glyoxylate and dicarboxylate metabolism - Solimonas sp. K1W22B-7
KEGG pathway sok00630
Class: Metabolism > Carbohydrate metabolism

## Modules complete in this genome
  Glyoxylate cycle (M00012)
  Glycine cleavage system (M00621)

## Related pathways
  Glycolysis / Gluconeogenesis; Citrate cycle (TCA cycle); Pentose phosphate pathway; Ascorbate and aldarate metabolism; Fatty acid degradation; Purine metabolism; Alanine, aspartate and glutamate metabolism; Glycine, serine and threonine metabolism; Pyruvate metabolism; Carbon fixation by Calvin cycle; Vitamin B6 metabolism; Nitrogen metabolism
